Organism: Streptococcus pneumoniae TIGR4 ATCC BAA-334, genome GCF_000006885.1 (Bacilli); 8 of 12 orthologous groups of one pathway present.

- AtpA, FoF1-type ATP synthase, alpha subunit (COG0056; EC 7.1.2.2): SP_RS07435 (WP_000996639.1, 501 aa)
  ATP + H2O + 4 H(+)(in) = ADP + phosphate + 5 H(+)(out)
- AtpD, FoF1-type ATP synthase, beta subunit (COG0055; EC 7.1.2.2): SP_RS07425 (WP_000094354.1, 468 aa)
  ATP + H2O + 4 H(+)(in) = ADP + phosphate + 5 H(+)(out)
- AtpG, FoF1-type ATP synthase, gamma subunit (COG0224; EC 7.1.2.2): SP_RS07430 (WP_000301212.1, 292 aa)
  ATP + H2O + 4 H(+)(in) = ADP + phosphate + 5 H(+)(out)
- AtpH, FoF1-type ATP synthase, delta subunit (COG0712; EC 7.1.2.2): SP_RS07440 (WP_000359036.1, 178 aa)
  ATP + H2O + 4 H(+)(in) = ADP + phosphate + 5 H(+)(out)
- AtpC, FoF1-type ATP synthase, epsilon subunit (COG0355; EC 7.1.2.2): SP_RS07420 (WP_000068050.1, 139 aa)
  ATP + H2O + 4 H(+)(in) = ADP + phosphate + 5 H(+)(out)
- AtpB, FoF1-type ATP synthase, membrane subunit a (COG0356; EC 7.1.2.2): SP_RS07450 (WP_000392851.1, 238 aa)
  ATP + H2O + 4 H(+)(in) = ADP + phosphate + 5 H(+)(out)
- AtpF, FoF1-type ATP synthase, membrane subunit b or b' (COG0711; EC 7.1.2.2): SP_RS07445 (WP_000558554.1, 164 aa)
  ATP + H2O + 4 H(+)(in) = ADP + phosphate + 5 H(+)(out)
- AtpE, FoF1-type ATP synthase, membrane subunit c/Archaeal/vacuolar-type H+-ATPase, subunit K (COG0636; EC 7.1.2.2): SP_RS07455 (WP_001054562.1, 66 aa)
  ATP + H2O + 4 H(+)(in) = ADP + phosphate + 5 H(+)(out)
Not found in this genome: AtpI (COG3312), AtpZ (COG5336), Atp1 (COG5756), AtpR (COG5757)

Pathway or system: FoF1-type ATP synthase.
